# Vancomycin resistance - Mycetohabitans rhizoxinica
KEGG pathway brh01502
Organism: Mycetohabitans rhizoxinica (Prokaryotes > Bacteria > Betaproteobacteria > Mycetohabitans)
The steps and any description are KEGG's general ones. This genome's genes are matched to them by orthology.
Class: Human Diseases > Drug resistance: antimicrobial

[Genes]
* RBRH_03254: D-alanine--D-alanine ligase (EC 6.3.2.4) [K01921; EC 6.3.2.4]
* RBRH_00324: Alanine racemase (EC 5.1.1.1) [K01775; EC 5.1.1.1]
* RBRH_03260: UDP-N-acetylmuramoyl-tripeptide--D-alanyl-D-alanine ligase (EC 6.3.2.10) [K01929; EC 6.3.2.10]
* RBRH_03259: Phospho-N-acetylmuramoyl-pentapeptide-transferase (EC 2.7.8.13) [K01000; EC 2.7.8.13]
* RBRH_03256: UDP-N-acetylglucosamine--N-acetylmuramyl-(pentapeptide) pyrophosphoryl-undecaprenol N-acetylglucosamine transferase (EC 2.4.1.227) [K02563; EC 2.4.1.227]
